Pathway: Ribosome - Borrelia afzelii (FLI)
KEGG pathway baf03010
Organism: Borrelia afzelii (FLI) (Prokaryotes > Bacteria > Spirochaetota > Borreliella)
Genes are placed on KEGG's reference pathway by orthology. The organism may not use every step.
Class: Genetic Information Processing > Translation

Genes
BAPKO_0447: 16S ribosomal RNA [K01977]
BAPKO_0438: 28S ribosomal RNA [K01980]
BAPKO_0440: 28S ribosomal RNA [K01980]
BAPKO_0437: 5S ribosomal RNA [K01985]
BAPKO_0439: 5S ribosomal RNA [K01985]
rpsA (BAPKO_0129): ribosomal protein S1 [K02945]
rpsB (BAPKO_0124): ribosomal protein S2 [K02967]
rpsC (BAPKO_0512): ribosomal protein S3 [K02982]
rpsD (BAPKO_0652): ribosomal protein S4 [K02986]
rpsE (BAPKO_0523): ribosomal protein S5 [K02988]
rpsF (BAPKO_0116): ribosomal protein S6 [K02990]
rpsG (BAPKO_0401): ribosomal protein S7 [K02992]
rpsH (BAPKO_0520): ribosomal protein S8 [K02994]
rpsI (BAPKO_0347): ribosomal protein S9 [K02996]
rpsJ (BAPKO_0505): ribosomal protein S10 [K02946]
rpsK (BAPKO_0529): ribosomal protein S11 [K02948]
rpsL (BAPKO_0402): ribosomal protein S12 [K02950]
rpsM (BAPKO_0528): ribosomal protein S13 [K02952]
rpsN (BAPKO_0519): ribosomal protein S14 [K02954]
rpsO (BAPKO_0857): ribosomal protein S15 [K02956]
rpsP (BAPKO_0739): ribosomal protein S16 [K02959]
rpsQ (BAPKO_0515): ribosomal protein S17 [K02961]
rpsR (BAPKO_0114): ribosomal protein S18 [K02963]
rpsS (BAPKO_0510): ribosomal protein S19 [K02965]
rpsT (BAPKO_0242): ribosomal protein S20 [K02968]
rpsU (BAPKO_0266): ribosomal protein S21 [K02970]
rplA (BAPKO_0407): ribosomal protein L1 [K02863]
rplB (BAPKO_0509): ribosomal protein L2 [K02886]
rplC (BAPKO_0506): ribosomal protein L3 [K02906]
rplD (BAPKO_0507): ribosomal protein L4 [K02926]
rplE (BAPKO_0518): ribosomal protein L5 [K02931]
rplF (BAPKO_0521): ribosomal protein L6 [K02933]
rplI (BAPKO_0113): ribosomal protein L9 [K02939]
rplJ (BAPKO_0406): ribosomal protein L10 [K02864]
rplK (BAPKO_0408): ribosomal protein L11 [K02867]
rplL (BAPKO_0405): ribosomal protein L7/L12 [K02935]
rplM (BAPKO_0348): ribosomal protein L13 [K02871]
rplN (BAPKO_0516): ribosomal protein L14 [K02874]
rplO (BAPKO_0525): ribosomal protein L15 [K02876]
rplP (BAPKO_0513): ribosomal protein L16 [K02878]
rplQ (BAPKO_0531): ribosomal protein L17 [K02879]
rplR (BAPKO_0522): ribosomal protein L18 [K02881]
rplS (BAPKO_0743): ribosomal protein L19 [K02884]
rplT (BAPKO_0191): ribosomal protein L20 [K02887]
rplU (BAPKO_0827): ribosomal protein L21 [K02888]
rplV (BAPKO_0511): ribosomal protein L22 [K02890]
rplW (BAPKO_0508): ribosomal protein L23 [K02892]
rplX (BAPKO_0517): ribosomal protein L24 [K02895]
ctc (BAPKO_0838): general stress protein [K02897]
rpmA (BAPKO_0829): ribosomal protein L27 [K02899]
rpmB (BAPKO_0359): ribosomal protein L28 [K02902]
rpmC (BAPKO_0514): ribosomal protein L29 [K02904]
rpmD (BAPKO_0524): ribosomal protein L30 [K02907]
rpmE (BAPKO_0238): ribosomal protein L31 [K02909]
rpmF (BAPKO_0746): ribosomal protein L32 [K02911]
rpmG (BAPKO_0412): ribosomal protein L33 [K02913]
rpmH (BAPKO_0462): ribosomal protein L34 [K02914]
rpmI (BAPKO_0192): ribosomal protein L35 [K02916]
rpmJ (BAPKO_0527): ribosomal protein L36 [K02919]
